Organism: Chara braunii
Source: MapMan bin assignment (PLAZA 5.0)

Genes assigned to this bin (1):
- CbrRPL6

MapMan bin: Protein biosynthesis > ribosome biogenesis > large ribosomal subunit (LSU) > LSU proteome > component RPL6
Identifier: 17.1.2.1.4
Parent bin: Protein biosynthesis > ribosome biogenesis > large ribosomal subunit (LSU) > LSU proteome
